Ubiquinone biosynthesis in Metarhizium rileyi

Class: Cofactor biosynthesis. Proteins placed by automatic annotation (unreviewed entries).

Member: 2-methoxy-6-polyprenyl-1,4-benzoquinol methylase (EC 2.1.1.201). Genes: COQ5 (NOR_00198, A0A162I2T7)
  a 2-methoxy-6-(all-trans-polyprenyl)benzene-1,4-diol + S-adenosyl-L-methionine = a 5-methoxy-2-methyl-3-(all-trans-polyprenyl)benzene-1,4-diol + S-adenosyl-L-homocysteine + H(+) [RHEA:28286]
Member: 3-demethylubiquinol 3-O-methyltransferase (EC 2.1.1.64); polyprenyldihydroxybenzoate methyltransferase (EC 2.1.1.114). Genes: COQ3 (NOR_01022, A0A167JPM1)
  a 3-demethylubiquinol + S-adenosyl-L-methionine = a ubiquinol + S-adenosyl-L-homocysteine + H(+) [RHEA:44380]
  a 3-demethylubiquinone + S-adenosyl-L-methionine = a ubiquinone + S-adenosyl-L-homocysteine [RHEA:81215]
  a 3,4-dihydroxy-5-(all-trans-polyprenyl)benzoate + S-adenosyl-L-methionine = a 4-hydroxy-3-methoxy-5-(all-trans-polyprenyl)benzoate + S-adenosyl-L-homocysteine + H(+) [RHEA:44452]
Member: 3-demethoxyubiquinol 3-hydroxylase (EC 1.14.99.60). Genes: COQ7 (NOR_03468, A0A167FS83)
  a 5-methoxy-2-methyl-3-(all-trans-polyprenyl)benzene-1,4-diol + AH2 + O2 = a 3-demethylubiquinol + A + H2O [RHEA:50908]
Member: 4-hydroxy-3-methoxy-5-polyprenylbenzoate decarboxylase (EC 4.1.1.130). Genes: COQ4 (NOR_03766, A0A167FAW8)
  a 4-hydroxy-3-methoxy-5-(all-trans-polyprenyl)benzoate + H(+) = a 2-methoxy-6-(all-trans-polyprenyl)phenol + CO2 [RHEA:81179]
Member: 2-methoxy-6-polyprenylphenol 4-hydroxylase (EC 1.14.15.46); 4-hydroxy-3-polyprenylbenzoate 5-hydroxylase (EC 1.14.15.45). Genes: COQ6 (NOR_04737, A0A167DMT8)
  a 2-methoxy-6-(all-trans-polyprenyl)phenol + 2 reduced [2Fe-2S]-[ferredoxin] + O2 + 2 H(+) = a 2-methoxy-6-(all-trans-polyprenyl)benzene-1,4-diol + 2 oxidized [2Fe-2S]-[ferredoxin] + H2O [RHEA:81183]
  a 4-hydroxy-3-(all-trans-polyprenyl)benzoate + 2 reduced [2Fe-2S]-[ferredoxin] + O2 + 2 H(+) = a 3,4-dihydroxy-5-(all-trans-polyprenyl)benzoate + 2 oxidized [2Fe-2S]-[ferredoxin] + H2O [RHEA:81195]
